Organism: Cnuella takakiae. Proteins placed by automatic annotation (unreviewed entries).

Member: 6-carboxytetrahydropterin synthase (EC 4.1.2.50). Genes: SAMN05444008_104123 (A0A1M4Y205), SAMN05444008_108216 (A0A1M5C3F8), SAMN05444008_108217 (A0A1M5C472)
  7,8-dihydroneopterin 3'-triphosphate + H2O = 6-carboxy-5,6,7,8-tetrahydropterin + triphosphate + acetaldehyde + 2 H(+) [RHEA:27966]
Member: 7-carboxy-7-deazaguanine synthase (EC 4.3.99.3). Genes: queE (SAMN05444008_108196, A0A1M5C1S8)
  6-carboxy-5,6,7,8-tetrahydropterin + H(+) = 7-carboxy-7-carbaguanine + NH4(+) [RHEA:27974]

Pathway: 7-cyano-7-deazaguanine biosynthesis (purine metabolism) in Cnuella takakiae.
